Organism: Eucalyptus grandis
Source: MapMan bin assignment (PLAZA 5.0)

Subgroup 1 (2):
LOC104435890, LOC104457040

Subgroup 2 (1):
- LOC104422493 (methyl-CpG-binding domain-containing protein 5)

MapMan bin: Chromatin organisation > DNA methylation > cytosine methylation reader activities
Identifier: 12.5.4
Parent bin: Chromatin organisation > DNA methylation
Child terms with annotated genes: Chromatin organisation > DNA methylation > cytosine methylation reader activities > methylation reader (MBD1-4/12) (2); Chromatin organisation > DNA methylation > cytosine methylation reader activities > methylation reader (MBD5-6) (1)
